Galactose degradation II

Organism: Oryza minuta
Source: Plant Reactome R-OMI-1119452; GO: beta-D-galactose catabolic process via UDP-galactose, Leloir pathway (GO:0033499)

Inferred computationally, by protein orthology, from the curated rice pathway; names of forms and residue numbers follow that pathway's proteins.

Parent pathway: Carbohydrate metabolism

Steps, following the curated links (steps without a link are placed after those that make their inputs), forming a cycle whose starting point here is arbitrary:

Step 1. UTP--glucose-1-phosphate uridylyltransferase
Reaction: PPi + UDP-Glc -> G1P + UTP
Takes place in: cytosol
Catalyst: Homologues of UTP--glucose-1-phosphate uridylyltransferase (LOC_OS09G38030.1), UTP:glucose-1-phosphate uridylyltransferase activity (EC 2.7.7.9)
Where:
  UDP-Glc = UDP-alpha-D-glucose(2-)
  G1P = alpha-D-glucose 1-phosphate(2-)
  Homologues of UTP--glucose-1-phosphate uridylyltransferase (LOC_OS09G38030.1) = any of MiLcomp140933_c0_seq1, MiLcomp115628_c0_seq1
Follows, from another pathway: Phosphoglucomutase (in Starch biosynthesis)
Followed by: step 3, step 2
Leads on, in another pathway, to: Phosphoglucomutase (in Starch biosynthesis); Sucrose-phosphate synthase (in Sucrose biosynthesis)

Step 2. UDP-glucose 4-epimerase
Reaction: UDP-Gal -> UDP-Glc
Takes place in: cytosol
Catalyst: UDP-glucose 4-epimerase, UDP-glucose 4-epimerase activity (EC 5.1.3.2)
Where:
  UDP-Gal = UDP-alpha-D-galactose(2-)
  UDP-glucose 4-epimerase = any of Homologues of UDP-glucose 4-epimerase (LOC_OS09G35800.1), Homologues of NAD dependent epimerase/dehydratase family protein (LOC_OS09G15420.1)
  Homologues of UDP-glucose 4-epimerase (LOC_OS09G35800.1) = any of MiLcomp134659_c0_seq3, MiLcomp134659_c0_seq2, MiLcomp134659_c0_seq1, MiLcomp134659_c0_seq4
  Homologues of NAD dependent epimerase/dehydratase family protein (LOC_OS09G15420.1) = any of MiLcomp138534_c1_seq2, MiLcomp141171_c0_seq1, MiLcomp138534_c1_seq1
Followed by: step 3, step 1, step 4

Step 3. Sucrose synthase
Reaction: Fru + UDP-Glc -> Suc + UDP
Takes place in: cytosol
Catalyst: Homologues of sucrose synthase (LOC_OS07G42490.1), sucrose synthase activity (EC 2.4.1.13)
Where:
  Fru = D-fructose
  Suc = sucrose
  Homologues of sucrose synthase (LOC_OS07G42490.1) = any of MiLcomp141883_c0_seq1, MiLcomp140598_c0_seq1, MiLcomp141883_c0_seq2
Followed by: step 1

Step 4. UDP-glucose 6-dehydrogenase
Reaction: UDP-Glc + H2O + 2 NAD+ -> UDP-GlcA + 2 NADH
Takes place in: cytosol
Catalyst: Homologues of UDP-glucose 6-dehydrogenase (LOC_OS12G25690.1), UDP-glucose 6-dehydrogenase activity (EC 1.1.1.22)
Where:
  UDP-GlcA = UDP-alpha-D-glucuronate(3-)
  Homologues of UDP-glucose 6-dehydrogenase (LOC_OS12G25690.1) = any of MiLcomp142380_c0_seq11, MiLcomp142380_c0_seq1, MiLcomp142380_c0_seq12, MiLcomp142380_c0_seq9, MiLcomp142380_c0_seq8, MiLcomp142380_c0_seq10, MiLcomp142380_c0_seq2
Leads on, in another pathway, to: UDP-glucuronate decarboxylase (in UDP-D-xylose biosynthesis)

Step 5. Galactokinase
Reaction: ATP + Gal -> Gal1P + ADP
Takes place in: cytosol
Catalyst: Homologues of GHMP kinases ATP-binding protein (LOC_OS03G61710.1), galactokinase activity (EC 2.7.1.6)
Where:
  Gal = aldehydo-D-galactose
  Gal1P = alpha-D-galactose 1-phosphate
  Homologues of GHMP kinases ATP-binding protein (LOC_OS03G61710.1) = any of MiLcomp142698_c0_seq1, MiLcomp142698_c0_seq2

Genes (21): MiLcomp115628_c0_seq1, MiLcomp134659_c0_seq1, MiLcomp134659_c0_seq2, MiLcomp134659_c0_seq3, MiLcomp134659_c0_seq4, MiLcomp138534_c1_seq1, MiLcomp138534_c1_seq2, MiLcomp140598_c0_seq1, MiLcomp140933_c0_seq1, MiLcomp141171_c0_seq1, MiLcomp141883_c0_seq1, MiLcomp141883_c0_seq2, MiLcomp142380_c0_seq1, MiLcomp142380_c0_seq10, MiLcomp142380_c0_seq11, MiLcomp142380_c0_seq12, MiLcomp142380_c0_seq2, MiLcomp142380_c0_seq8, MiLcomp142380_c0_seq9, MiLcomp142698_c0_seq1, MiLcomp142698_c0_seq2